EMBL GEMs Rickettsia rhipicephali str 3 7 female6 CWPP: Tyrosine, Tryptophan, and Phenylalanine Metabolism
Organism: Rickettsia rhipicephali str 3 7 female6 CWPP
5 reactions and 2 genes.
The model file names no subsystems; reactions are grouped by the subsystem or pathway that their identifiers have in BiGG, VMH, KEGG or MetaCyc, so a group may be only a fragment of its pathway.

1. Chorismate mutase (CHORM), EC 5.4.99.5
   Chorismate → Prephenate  (cytosol)

2. Prephenate dehydrogenase (PPND), EC 1.3.1.12
   Nicotinamide adenine dinucleotide + Prephenate → 3-(4-Hydroxyphenyl)pyruvate + CO2 + Nicotinamide adenine dinucleotide - reduced  (cytosol)

3. Tyrosine transaminase (TYRTA), EC 2.6.1.1, 2.6.1.5, 2.6.1.57
   2-Oxoglutarate + L-Tyrosine ⇌ 3-(4-Hydroxyphenyl)pyruvate + L-Glutamate  (cytosol)
   Genes: WP_014408180.1

4. Phenylalanine transaminase (PHETA1), EC 2.6.1.9
   2-Oxoglutarate + L-Phenylalanine ⇌ L-Glutamate + Phenylpyruvate  (cytosol)
   Genes: WP_014408180.1 or WP_014408585.1

5. Prephenate dehydratase (PPNDH), EC 4.2.1.91
   H+ + Prephenate → CO2 + H2O + Phenylpyruvate  (cytosol)